One subsystem of AGORA2 Hydrotalea flava isolate 2, a genome-scale metabolic model of Hydrotalea flava isolate 2, version 2.01: 3 reactions and 3 genes.
Reactions are grouped by the subsystem they have in other AGORA2 strains.

1. ATP:(R)-Glycerate 3-Phosphotransferase Ec:2.7.1.31
   ATP + D-glycerate => 3-Phospho-D-glycerate + ADP + H+  (cytoplasm)
   Genes: BC379_RS04645 or BC379_RS05800
   MetaNetX MNXR2756

2. Isocitrate:NADP+ Oxidoreductase (Decarboxylating) Ec:1.1.1.42
   Isocitrate + NADP+ <=> oxalatosuccinate(3-) + H+ + NADPH  (cytoplasm)
   Genes: BC379_RS04395
   KEGG R01899; MetaNetX MNXR105340

3. Oxalosuccinate:NADP+ Oxidoreductase (Decarboxylating) Ec:1.1.1.42
   oxalatosuccinate(3-) + H+ => 2-Oxoglutarate + CO2  (cytoplasm)
   Genes: BC379_RS04395
   KEGG R00268; MetaNetX MNXR105305

Genes: BC379_RS04395, BC379_RS04645, BC379_RS05800

Subsystem: Unassigned